EMBL GEMs Wolbachia endosymbiont of Drosophila simulans wNo, a genome-scale metabolic model of Wolbachia endosymbiont of Drosophila simulans wNo: subsystems with one or two reactions
The model file names no subsystems; reactions are grouped by the subsystem or pathway that their identifiers have in BiGG, VMH, KEGG or MetaCyc, so a group may be only a fragment of its pathway.

1. 3-oxoadipyl-CoA thiolase, EC 2.3.1.174
   CoA + 3-Oxoadipyl-CoA → Acetyl-CoA + Succinyl-CoA  (cytosol)
Subsystem: Benzoate degradation

1. Acetyl CoA C acyltransferase  decanoyl CoA, EC 2.3.1.16
   Acetyl-CoA + Decanoyl CoA ⇌ 3-Oxododecanoyl-CoA + CoA  (cytosol)
2. Acyl CoA dehydrogenase  decanoyl CoA, EC 1.1.1, 1.3.99.3
   NAD+ + Decanoyl CoA ⇌ Trans-Dec-2-enoyl-CoA + H+ + NADH  (cytosol)
Subsystem: Lipids

1. Phosphoacetylglucosamine mutase, EC 5.4.2.3
   N-Acetyl-D-glucosamine 6-phosphate ⇌ N-Acetyl-D-glucosamine 1-phosphate  (cytosol)
Subsystem: Aminosugars metabolism

1. [acyl-carrier-protein] phosphodiesterase, EC 3.1.4.14
   Acyl carrier protein + H2O → Apoprotein + H+ + Pantetheine 4'-phosphate  (cytosol)
Subsystem: Vitamins & Cofactor Biosynthesis

1. Deoxycytidine kinase, EC 2.7.1.145, 2.7.1.213, 2.7.1.74
   ATP + Deoxycytidine → ADP + DCMP + H+  (cytosol)
2. Phosphoribosylaminoimidazole synthetase, EC 6.3.3.1
   ATP + 2-(Formamido)-N1-(5-phospho-D-ribosyl)acetamidine → ADP + 5-amino-1-(5-phospho-D-ribosyl)imidazole + H+ + Phosphate  (cytosol)
   Genes: WP_015588117.1
Subsystem: Nucleotides and nucleic acids

1. Adenylate kinase (d form)
   DAMP + DATP ⇌ 2 DADP  (cytosol)
   Genes: WP_015588361.1
Subsystem: Nucleotides

1. Phosphoribosylaminoimidazole carboxylase  ATP dependent
   5-amino-1-(5-phospho-D-ribosyl)imidazole + ATP + CO2 + H2O → 5-amino-1-(5-phospho-D-ribosyl)imidazole-4-carboxylate + ADP + 2 H+ + Phosphate  (cytosol)
   Genes: WP_015587972.1 and WP_015588176.1
Subsystem: Purine metabolism (De novo)

1. S-adenosylmethione:2-demthylmenaquinone methyltransferase (menaquinone 8)
   2-Demethylmenaquinone 8 + S-Adenosyl-L-methionine + H+ → S-Adenosyl-L-homocysteine + Menaquinol 8  (cytosol)
Subsystem: Ubiquinone Biosynthesis

1. L-arginine transport via ABC system, EC 3.6.3.21
   ATP [cytosol] + H2O [cytosol] + L-Arginine [extracellular space] → ADP [cytosol] + L-Arginine [cytosol] + H+ [cytosol] + Phosphate [cytosol]
Subsystem: ATP-driven transport

1. Asparagine synthetase, EC 6.3.1.1
   L-Aspartate + ATP + Ammonium → AMP + L-Asparagine + H+ + Diphosphate  (cytosol)
2. Aspartate transaminase, EC 2.6.1.1
   2-Oxoglutarate + L-Aspartate ⇌ L-Glutamate + Oxaloacetate  (cytosol)
   Genes: WP_015588079.1
Subsystem: Alanine and Aspartate Metabolism

1. Benzoylsuccinyl-CoA thiolase
   CoA + 4 H+ + O-Succinylbenzoyl-CoA ⇌ Succinyl-CoA + Benzoyl-CoA  (cytosol)
2. Succinyl:benzoate CoA transferase
   4 H+ + Succinyl-CoA + Benzoate ⇌ Succinate + Benzoyl-CoA  (cytosol)
Subsystem: Aromatic Compound degradation

1. Deoxyadenosine kinase, EC 2.7.1.76
   ATP + Deoxyadenosine → ADP + DAMP + H+  (cytosol)
2. Nucleoside diphosphate kinase  ATPIDP, EC 2.7.4.6
   ATP + IDP → ADP + ITP  (cytosol)
Subsystem: Purine metabolism

1. 1,2-Dihydroxy-1,2-dihydrophenylacetyl-CoA Hydratase/Isomerase/Ketothiolase complex
   CoA + 2 H2O + 1,2-Dihydroxy-1,2-dihydrophenylacetyl-CoA → (3S)-3-Hydroxyadipyl-CoA + Acetyl-CoA + H+ + H2  (cytosol)
Subsystem: Phenylacetyl-CoA pathway

1. 6,7-dihydropteridine reductase, EC 1.5.1.34
   H+ + NADH + 6,7-Dihydrobiopterin → NAD+ + Tetrahydrobiopterin  (cytosol)
   Genes: WP_015588138.1
Subsystem: Tetrahydrobiopterin

1. Decaprenyl synthase, EC 2.5.1.91
   Farnesyl diphosphate + 7 Isopentenyl diphosphate → 7 Diphosphate + All trans Decaprenyl diphosphate  (cytosol)
   Genes: WP_015587721.1
2. Undecaprenyl-diphosphate synthase
   Isopentenyl diphosphate + All trans Decaprenyl diphosphate → Diphosphate + Undecaprenyl diphosphate  (cytosol)
   Genes: WP_015587721.1
Subsystem: Polyprenyl Metabolism

1. FADOX
   FADH2 + Menaquinone 6 → FAD + Menaquinol 6  (cytosol)
Subsystem: Respiratory chain

1. Fatty acid biosynthesis (n-C20:0)
   3 H+ + Malonyl-[acyl-carrier protein] + 2 NADPH + Octadecanoyl-ACP (n-C18:0ACP) → Acyl carrier protein + CO2 + H2O + 2 NADP+ + Eicosanoyl-ACP (n-C20:0)  (cytosol)
Subsystem: Fatty acid synthesis

1. Glycine hydroxymethyltransferase, reversible, EC 2.1.2.1
   L-Serine + 5,6,7,8-Tetrahydrofolate ⇌ Glycine + H2O + 5,10-Methylenetetrahydrofolate  (cytosol)
   Genes: WP_015588075.1
2. Glycine C-acetyltransferase, EC 2.3.1.37
   Acetyl-CoA + Glycine ⇌ L-2-Amino-3-oxobutanoate + CoA  (cytosol)
Subsystem: Glycine and Serine Metabolism

1. Glutamine synthetase, EC 6.3.1.2
   ATP + L-Glutamate + Ammonium → ADP + L-Glutamine + H+ + Phosphate  (cytosol)
   Genes: WP_015588608.1
2. Glutamate dehydrogenase  NAD, EC 1.4.1.4
   L-Glutamate + H2O + NAD+ → 2-Oxoglutarate + H+ + NADH + Ammonium  (cytosol)
   Genes: WP_015587716.1
Subsystem: Glutamate metabolism

1. 4-aminobutyrate/glutamate antiport
   4-Aminobutanoate [cytosol] + L-Glutamate [extracellular space] ⇌ L-Glutamate [cytosol] + 4-Aminobutanoate [extracellular space]
Subsystem: Putative Transporters

1. D glutamate transport in via proton symport
   H+ [extracellular space] + D-Glutamate [extracellular space] → D-Glutamate [cytosol] + H+ [cytosol]
Subsystem: DGLU transport

1. Glutathione hydralase (periplasmic), EC 3.4.19, 3.4.19.13
   Reduced glutathione + H2O → Cys-Gly + L-Glutamate  (cytosol)
Subsystem: Glutathione metabolism

1. HCO3 equilibration reaction, EC 4.2.1.1
   CO2 + H2O ⇌ H+ + Bicarbonate  (cytosol)
   Genes: none (spontaneous)
Subsystem: Butanoate metabolism

1. Isobutyryl-CoA mutase, EC 5.4.99.13
   Butanoyl-CoA ⇌ Isobutyryl-CoA  (cytosol)
2. Pyruvate,phosphate dikinase., EC 2.7.9.1
   ATP + Phosphate + Pyruvate → AMP + H+ + Phosphoenolpyruvate + Diphosphate  (cytosol)
   Genes: WP_041581367.1
Subsystem: Central Metabolism

1. Isocitrate dehydrogenase (NAD), EC 1.1.1.41
   Isocitrate + NAD+ ⇌ 2-Oxoglutarate + CO2 + NADH  (cytosol)
   Genes: WP_015587854.1
Subsystem: Citrate cycle (TCA cycle)

1. Potassium transport out via proton antiport
   Potassium [cytosol] + H+ [extracellular space] → H+ [cytosol] + Potassium [extracellular space]
   Genes: WP_010404274.1
Subsystem: Channel-type facilitator

1. Methyl cis aconitase
   2-Methylcitrate ⇌ Methylisocitrate  (cytosol)
Subsystem: Carbohydrates and related molecules

1. Myo Inositol 1 phosphate synthase, EC 5.5.1.4
   D-Glucose 6-phosphate → 1D-myo-Inositol 1-phosphate  (cytosol)
Subsystem: Inositol phosphate metabolism

1. Nicotinamide ribonucleotide phosphohydrolase, EC 3.1.3.5
   H2O + NMN → Phosphate + N Ribosylnicotinamide C11H15N2O5  (cytosol)
   Genes: WP_015587977.1
Subsystem: NAD Metabolism

1. Nucleoside-triphosphatase (ATP), EC 3.6.4.9
   ATP + H2O → ADP + H+ + Phosphate  (cytosol)
   Genes: WP_015588036.1 or WP_015588430.1
2. ATP maintenance requirement, EC 3.6.1.15, 3.6.1.3, 3.6.1.5
   ATP + H2O → ADP + H+ + Phosphate  (cytosol)
   Genes: none (spontaneous)
Subsystem: Biomass and maintenance functions

1. NTRARz
   Nitrate + Reduced thioredoxin → H2O + Nitrite + Oxidized thioredoxin  (cytosol)
   Genes: WP_015588541.1
Subsystem: Nitrite metabolism

1. Ornithine transacetylase, EC 2.3.1.35
   N2-Acetyl-L-ornithine + L-Glutamate ⇌ N-Acetyl-L-glutamate + Ornithine  (cytosol)
Subsystem: Amino Acid Metabolism

1. Pyruvate formate lyase, EC 2.3.1.54
   CoA + Pyruvate → Acetyl-CoA + Formate  (cytosol)
Subsystem: Pyruvate metabolism

1. Phenylacetyl-CoA oxygenase/reductase
   H2 + O2 + Phenylacetyl-CoA → 1,2-Dihydroxy-1,2-dihydrophenylacetyl-CoA  (cytosol)
Subsystem: Phenylalanine metabolism

1. L-Phenylalanine,tetrahydrobiopterin:oxygen oxidoreductase (4-hydroxylating) Phenylalanine, tyrosine and tryptophan biosynthesis EC:1.14.16.1
   O2 + L-Phenylalanine + Tetrahydrobiopterin → H2O + L-Tyrosine + 6,7-Dihydrobiopterin  (cytosol)
Subsystem: Homogentisate Pathway

1. Propionyl-CoA carboxylase, EC 6.4.1.3
   ATP + Bicarbonate + Propanoyl-CoA → ADP + H+ + (S)-Methylmalonyl-CoA + Phosphate  (cytosol)
   Genes: WP_015588108.1
Subsystem: Propanoate metabolism

1. Polyphosphate kinase
   ATP + Diphosphate → ADP + Inorganic triphosphate  (cytosol)
Subsystem: Respiration

1. Phosphoribosylpyrophosphate synthetase, EC 2.7.6.1
   ATP + Alpha-D-Ribose 5-phosphate ⇌ AMP + H+ + 5-Phospho-alpha-D-ribose 1-diphosphate  (cytosol)
   Genes: WP_015588580.1
Subsystem: Histidine metabolism

1. PSP D, EC 3.1.3.3
   H2O + D-O-Phosphoserine → Phosphate + D-Serine  (cytosol)
Subsystem: Amino acids and related molecules

1. Ribitol transport in via proton symporter
   H+ [extracellular space] + Ribitol [extracellular space] → H+ [cytosol] + Ribitol [cytosol]
2. Ribitol dehydrogenase, EC 1.1.1.56
   NAD+ + Ribitol ⇌ H+ + NADH + D-Ribulose  (cytosol)
Subsystem: Pentose and glucuronate interconversions

1. Succinate dehydrogenase cytochrome b
   FADH2 + Ubiquinone → FAD + Ubiquinol  (cytosol)
Subsystem: Energy Metabolism

1. Hydrogen peroxide reductase (thioredoxin), EC 1.11.1.16
   Hydrogen peroxide + Reduced thioredoxin → 2 H2O + Oxidized thioredoxin  (cytosol)
   Genes: WP_007302120.1 and WP_015588099.1
Subsystem: Cofactor and Prosthetic Group Metabolism

1. L-allo-Threonine Aldolase, EC 4.1.2.5
   L-Allo-threonine → Acetaldehyde + Glycine  (cytosol)
   Genes: WP_006280070.1 or WP_015588075.1
2. Threonine aldolase, EC 4.1.2.5
   L-Threonine → Acetaldehyde + Glycine  (cytosol)
   Genes: WP_006280070.1 or WP_015588075.1
Subsystem: Glycine, serine, alanine, and threonine metabolism

1. L-threonine deaminase, EC 4.3.1.19
   L-Threonine → 2-Oxobutanoate + Ammonium  (cytosol)
2. Valine transaminase, EC 2.6.1.6
   2-Oxoglutarate + L-Valine ⇌ 3-Methyl-2-oxobutanoate + L-Glutamate  (cytosol)
Subsystem: Valine, leucine, and isoleucine metabolism

1. Thiaminase, EC 3.5.99.2
   H2O + Thiamin → 4-Amino-5-hydroxymethyl-2-methylpyrimidine + 4-Methyl-5-(2-hydroxyethyl)-thiazole + H+  (cytosol)
   Genes: WP_015588330.1
Subsystem: Thiamine metabolism